Transport, Inner Membrane in Haemophilus somnus 2336
Subsystem of EMBL GEMs Haemophilus somnus 2336, a genome-scale metabolic model of Haemophilus somnus 2336. It holds 154 reactions and 90 genes.
The model file names no subsystems; reactions are grouped by the subsystem or pathway that their identifiers have in BiGG, VMH, KEGG or MetaCyc, so a group may be only a fragment of its pathway.

1. 1,2 diacylglycerol transport via flipping (periplasm to cytoplasm, n-C12:0)
   1,2-Diacyl-sn-glycerol (didodecanoyl, n-C12:0) [periplasm] → 1,2-Diacyl-sn-glycerol (didodecanoyl, n-C12:0) [cytosol]

2. 1,2 diacylglycerol transport via flipping (periplasm to cytoplasm, n-C14:0)
   1,2-Diacyl-sn-glycerol (ditetradecanoyl, n-C14:0) [periplasm] → 1,2-Diacyl-sn-glycerol (ditetradecanoyl, n-C14:0) [cytosol]

3. 1,2 diacylglycerol transport via flipping (periplasm to cytoplasm, n-C14:1)
   1,2-Diacyl-sn-glycerol (ditetradec-7-enoyl, n-C14:1) [periplasm] → 1,2-Diacyl-sn-glycerol (ditetradec-7-enoyl, n-C14:1) [cytosol]

4. 1,2 diacylglycerol transport via flipping (periplasm to cytoplasm, n-C16:0)
   1,2-Diacyl-sn-glycerol (dihexadecanoyl, n-C16:0) [periplasm] → 1,2-Diacyl-sn-glycerol (dihexadecanoyl, n-C16:0) [cytosol]

5. 1,2 diacylglycerol transport via flipping (periplasm to cytoplasm, n-C16:1)
   1,2-Diacyl-sn-glycerol (dihexadec-9-enoyl, n-C16:1) [periplasm] → 1,2-Diacyl-sn-glycerol (dihexadec-9-enoyl, n-C16:1) [cytosol]

6. 1,2 diacylglycerol transport via flipping (periplasm to cytoplasm, n-C18:0)
   1,2-Diacyl-sn-glycerol (dioctadecanoyl, n-C18:0) [periplasm] → 1,2-Diacyl-sn-glycerol (dioctadecanoyl, n-C18:0) [cytosol]

7. 1,2 diacylglycerol transport via flipping (periplasm to cytoplasm, n-C18:1)
   1,2-Diacyl-sn-glycerol (dioctadec-11-enoyl, n-C18:1) [periplasm] → 1,2-Diacyl-sn-glycerol (dioctadec-11-enoyl, n-C18:1) [cytosol]

8. 2-Acyl-sn-glycero-3-phosphoethanolamine (n-C12:0) transporter via facilitated diffusion (periplasm)
   2-Acyl-sn-glycero-3-phosphoethanolamine (n-C12:0) [periplasm] → 2-Acyl-sn-glycero-3-phosphoethanolamine (n-C12:0) [cytosol]

9. 2-Acyl-sn-glycero-3-phosphoethanolamine (n-C14:0) transporter via facilitated diffusion (periplasm)
   2-Acyl-sn-glycero-3-phosphoethanolamine (n-C14:0) [periplasm] → 2-Acyl-sn-glycero-3-phosphoethanolamine (n-C14:0) [cytosol]

10. 2-Acyl-sn-glycero-3-phosphoethanolamine (n-C14:1) transporter via facilitated diffusion (periplasm)
   2-Acyl-sn-glycero-3-phosphoethanolamine (n-C14:1) [periplasm] → 2-Acyl-sn-glycero-3-phosphoethanolamine (n-C14:1) [cytosol]

11. 2-Acyl-sn-glycero-3-phosphoethanolamine (n-C16:0) transporter via facilitated diffusion (periplasm)
   2-Acyl-sn-glycero-3-phosphoethanolamine (n-C16:0) [periplasm] → 2-Acyl-sn-glycero-3-phosphoethanolamine (n-C16:0) [cytosol]

12. 2-Acyl-sn-glycero-3-phosphoethanolamine (n-C18:0) transporter via facilitated diffusion (periplasm)
   2-Acyl-sn-glycero-3-phosphoethanolamine (n-C18:0) [periplasm] → 2-Acyl-sn-glycero-3-phosphoethanolamine (n-C18:0) [cytosol]

13. 2-Acyl-sn-glycero-3-phosphoglycerol (n-C14:0) transporter via facilitated diffusion (periplasm)
   2-Acyl-sn-glycero-3-phosphoglycerol (n-C14:0) [periplasm] → 2-Acyl-sn-glycero-3-phosphoglycerol (n-C14:0) [cytosol]

14. 2-Acyl-sn-glycero-3-phosphoglycerol (n-C14:1) transporter via facilitated diffusion (periplasm)
   2-Acyl-sn-glycero-3-phosphoglycerol (n-C14:1) [periplasm] → 2-Acyl-sn-glycero-3-phosphoglycerol (n-C14:1) [cytosol]

15. 2-Acyl-sn-glycero-3-phosphoglycerol (n-C16:0) transporter via facilitated diffusion (periplasm)
   2-Acyl-sn-glycero-3-phosphoglycerol (n-C16:0) [periplasm] → 2-Acyl-sn-glycero-3-phosphoglycerol (n-C16:0) [cytosol]

16. 2-Acyl-sn-glycero-3-phosphoglycerol (n-C16:1) transporter via facilitated diffusion (periplasm)
   2-Acyl-sn-glycero-3-phosphoglycerol (n-C16:1) [periplasm] → 2-Acyl-sn-glycero-3-phosphoglycerol (n-C16:1) [cytosol]

17. 2-Acyl-sn-glycero-3-phosphoglycerol (n-C18:0) transporter via facilitated diffusion (periplasm)
   2-Acyl-sn-glycero-3-phosphoglycerol (n-C18:0) [periplasm] → 2-Acyl-sn-glycero-3-phosphoglycerol (n-C18:0) [cytosol]

18. 2-Acyl-sn-glycero-3-phosphoglycerol (n-C18:1) transporter via facilitated diffusion (periplasm)
   2-Acyl-sn-glycero-3-phosphoglycerol (n-C18:1) [periplasm] → 2-Acyl-sn-glycero-3-phosphoglycerol (n-C18:1) [cytosol]

19. D Glycerate 2 phosphate phosphate antiporter periplasm
   Phosphate [cytosol] + D-Glycerate 2-phosphate [periplasm] → D-Glycerate 2-phosphate [cytosol] + Phosphate [periplasm]

20. 3 Phospho D glycerate phosphate antiporter periplasm
   Phosphate [cytosol] + 3-Phospho-D-glycerate [periplasm] → 3-Phospho-D-glycerate [cytosol] + Phosphate [periplasm]

21. 4 hydroxyphenylacetate transport in via proton symport periplasm
   H+ [periplasm] + 4-Hydroxyphenylacetate [periplasm] → H+ [cytosol] + 4-Hydroxyphenylacetate [cytosol]
   Genes: HSM_RS02110

22. 4-hydroxy-L-threonine transport
   H+ [periplasm] + 4-Hydroxy-L-threonine [periplasm] ⇌ 4-Hydroxy-L-threonine [cytosol] + H+ [cytosol]

23. 5-Dehydro-D-gluconate transport via proton symport, reversible (periplasm)
   5-Dehydro-D-gluconate [periplasm] + H+ [periplasm] ⇌ 5-Dehydro-D-gluconate [cytosol] + H+ [cytosol]
   Genes: HSM_RS03595

24. Acetoacetate transport via proton symport  (periplasm)
   Acetoacetate [periplasm] + H+ [periplasm] ⇌ Acetoacetate [cytosol] + H+ [cytosol]
   Genes: HSM_RS04150

25. Acetaldehyde reversible transport (periplasm)
   Acetaldehyde [periplasm] ⇌ Acetaldehyde [cytosol]
   Genes: none (spontaneous)

26. N-acetyl-D-mannosamine transport via PTS  (periplasm)
   Phosphoenolpyruvate [cytosol] + N-Acetyl-D-mannosamine [periplasm] → N-Acetyl-D-mannosamine 6-phosphate [cytosol] + Pyruvate [cytosol]
   Genes: (HSM_RS04975 and ptsH and HSM_RS04970 and manX) or (HSM_RS04975 and ptsH and ptsI and HSM_RS04970 and manX)

27. Cisaconitate transport periplasm
   Cis-Aconitate [periplasm] → Cis-Aconitate [cytosol]

28. Adenine transport via proton symport (reversible) (periplasm)
   Adenine [periplasm] + H+ [periplasm] ⇌ Adenine [cytosol] + H+ [cytosol]
   Genes: HSM_RS06830

29. D-alanyl-D-alanine (DalaDala) transport via ABC system (periplasm)
   ATP [cytosol] + H2O [cytosol] + D-Alanyl-D-alanine [periplasm] → ADP [cytosol] + D-Alanyl-D-alanine [cytosol] + H+ [cytosol] + Phosphate [cytosol]
   Genes: HSM_RS04880 and HSM_RS04030 and HSM_RS04035 and HSM_RS04875 and HSM_RS04885

30. L-alanine transport in via proton symport (periplasm)
   L-Alanine [periplasm] + H+ [periplasm] → L-Alanine [cytosol] + H+ [cytosol]

31. D-allose transport via ABC system (periplasm)
   ATP [cytosol] + H2O [cytosol] + D-Allose [periplasm] → ADP [cytosol] + D-Allose [cytosol] + H+ [cytosol] + Phosphate [cytosol]
   Genes: alsB and alsA and alsC

32. L-arginine transport via ABC system (periplasm), EC 3.6.3.21
   ATP [cytosol] + H2O [cytosol] + L-Arginine [periplasm] → ADP [cytosol] + L-Arginine [cytosol] + H+ [cytosol] + Phosphate [cytosol]
   Genes: artQ and artM and artP and HSM_RS00625

33. L-asparate transport via proton symport (3 H) (periplasm)
   L-Aspartate [periplasm] + 3 H+ [periplasm] → L-Aspartate [cytosol] + 3 H+ [cytosol]
   Genes: HSM_RS00120 or HSM_RS02810

34. Butyrate transport via proton symport, reversible (periplasm)
   Butyrate (n-C4:0) [periplasm] + H+ [periplasm] ⇌ Butyrate (n-C4:0) [cytosol] + H+ [cytosol]
   Genes: HSM_RS04150

35. L-Cysteinylglycine (Cys-Gly) transport via ABC system (periplasm)
   ATP [cytosol] + H2O [cytosol] + Cys-Gly [periplasm] → ADP [cytosol] + Cys-Gly [cytosol] + H+ [cytosol] + Phosphate [cytosol]
   Genes: HSM_RS04880 and HSM_RS04030 and HSM_RS04035 and HSM_RS04875 and HSM_RS04885

36. Chitobiose transport via PEP:Pyr PTS (periplasm)
   Phosphoenolpyruvate [cytosol] + N,N'-diacetylchitobiose [periplasm] → Diacetylchitobiose-6-phosphate [cytosol] + Pyruvate [cytosol]
   Genes: ptsI

37. CO2 transporter via diffusion (periplasm)
   CO2 [periplasm] ⇌ CO2 [cytosol]
   Genes: none (spontaneous)

38. L-cysteine export via ABC system (cytoplasm to periplasm), EC 3.6.3.21
   ATP [cytosol] + L-Cysteine [cytosol] + H2O [cytosol] → ADP [cytosol] + H+ [cytosol] + Phosphate [cytosol] + L-Cysteine [periplasm]
   Genes: cydC and cydD

39. 2-dehydro-3-deoxy-D-gluconate transport via proton symport, reversible (periplasm)
   2-Dehydro-3-deoxy-D-gluconate [periplasm] + H+ [periplasm] ⇌ 2-Dehydro-3-deoxy-D-gluconate [cytosol] + H+ [cytosol]
   Genes: HSM_RS07215

40. Dihydroxyacetone transport via facilitated diffusion (periplasm)
   Dihydroxyacetone [periplasm] ⇌ Dihydroxyacetone [cytosol]

41. D-lactate transport via proton symport (periplasm)
   H+ [periplasm] + D-Lactate [periplasm] ⇌ H+ [cytosol] + D-Lactate [cytosol]
   Genes: HSM_RS05780

42. Deoxy D ribose transport via proton symport periplasm
   H+ [periplasm] + Deoxyribose [periplasm] ⇌ H+ [cytosol] + Deoxyribose [cytosol]
   Genes: fucP

43. D-serine transport in via proton symport (periplasm)
   H+ [periplasm] + D-Serine [periplasm] → H+ [cytosol] + D-Serine [cytosol]

44. 1-deoxy-d-xyluose transport
   H+ [periplasm] + 1-deoxy-D-xylulose [periplasm] → 1-deoxy-D-xylulose [cytosol] + H+ [cytosol]

45. Formaldehyde transport via diffusion (periplasm)
   Formaldehyde [periplasm] ⇌ Formaldehyde [cytosol]
   Genes: none (spontaneous)

46. Iron (II) transport via ABC system (GTP) (periplasm)
   GTP [cytosol] + H2O [cytosol] + Fe2+ [periplasm] → Fe2+ [cytosol] + GDP [cytosol] + H+ [cytosol] + Phosphate [cytosol]
   Genes: ychF

47. Iron (III) transport via ABC system (GTP) (periplasm)
   GTP [cytosol] + H2O [cytosol] + Fe3+ [periplasm] → Fe3+ [cytosol] + GDP [cytosol] + H+ [cytosol] + Phosphate [cytosol]
   Genes: ychF

48. Enterochelin transport (secretion)
   Enterochelin [cytosol] + H+ [periplasm] → H+ [cytosol] + Enterochelin [periplasm]

49. Formamide transport
   Formamide [cytosol] ⇌ Formamide [periplasm]

50. Fructose transport via PEP:Pyr PTS (f6p generating) (periplasm)
   Phosphoenolpyruvate [cytosol] + D-Fructose [periplasm] → D-Fructose 6-phosphate [cytosol] + Pyruvate [cytosol]
   Genes: (HSM_RS04975 and ptsH and HSM_RS04970 and manX) or (HSM_RS04975 and ptsH and ptsI and HSM_RS04970 and manX)

51. D-fructuronate transport via proton symport, reversible (periplasm)
   D-Fructuronate [periplasm] + H+ [periplasm] ⇌ D-Fructuronate [cytosol] + H+ [cytosol]
   Genes: HSM_RS02930

52. L-fucose transport via proton symport (periplasm)
   L-Fucose [periplasm] + H+ [periplasm] ⇌ L-Fucose [cytosol] + H+ [cytosol]
   Genes: fucP

53. Fumarate transport via proton symport (3 H) (periplasm)
   Fumarate [periplasm] + 3 H+ [periplasm] → Fumarate [cytosol] + 3 H+ [cytosol]
   Genes: HSM_RS00120 or HSM_RS02810 or dcuC

54. Succinate:fumarate antiporter (periplasm)
   Succinate [cytosol] + Fumarate [periplasm] ⇌ Fumarate [cytosol] + Succinate [periplasm]
   Genes: HSM_RS00120 or HSM_RS02810 or dcuC

55. Succintate transport via proton symport (3 H) (periplasm)
   3 H+ [periplasm] + Succinate [periplasm] → 3 H+ [cytosol] + Succinate [cytosol]
   Genes: HSM_RS00120 or HSM_RS02810

56. Sn-glycerol-3-phosphocholine transport via ABC system (periplasm)
   ATP [cytosol] + H2O [cytosol] + Sn-Glycero-3-phosphocholine [periplasm] → ADP [cytosol] + Sn-Glycero-3-phosphocholine [cytosol] + H+ [cytosol] + Phosphate [cytosol]

57. Sn-glycerol-3-phosphoethanolamine transport via ABC system (periplasm)
   ATP [cytosol] + H2O [cytosol] + Sn-Glycero-3-phospho-1-inositol [periplasm] → ADP [cytosol] + Sn-Glycero-3-phospho-1-inositol [cytosol] + H+ [cytosol] + Phosphate [cytosol]

58. Sn-glycerol-3-phosphoserine transport via ABC system (periplasm)
   ATP [cytosol] + H2O [cytosol] + Glycerophosphoserine [periplasm] → ADP [cytosol] + Glycerophosphoserine [cytosol] + H+ [cytosol] + Phosphate [cytosol]

59. D-galactose transport via ABC system (periplasm), EC 3.6.3.17
   ATP [cytosol] + H2O [cytosol] + D-Galactose [periplasm] → ADP [cytosol] + D-Galactose [cytosol] + H+ [cytosol] + Phosphate [cytosol]
   Genes: mglC and mglA and mglB

60. Galactitol transport via PEP:Pyr PTS (periplasm)
   Phosphoenolpyruvate [cytosol] + Galactitol [periplasm] → Galactitol 1-phosphate [cytosol] + Pyruvate [cytosol]
   Genes: ptsH and HSM_RS05350 and gatA and ptsI and gatB

61. D-glucosamine transport via PEP:Pyr PTS (periplasm)
   Phosphoenolpyruvate [cytosol] + D-Glucosamine [periplasm] → D-Glucosamine 6-phosphate [cytosol] + Pyruvate [cytosol]
   Genes: (HSM_RS04975 and ptsH and HSM_RS04970 and manX) or (HSM_RS04975 and ptsH and ptsI and HSM_RS04970 and manX)

62. D-glucose transport via ABC system (periplasm), EC 3.6.3.17
   ATP [cytosol] + H2O [cytosol] + D-Glucose [periplasm] → ADP [cytosol] + D-Glucose [cytosol] + H+ [cytosol] + Phosphate [cytosol]
   Genes: mglC and mglA and mglB

63. D-gluconate transport via proton symport, reversible (periplasm)
   D-Gluconate [periplasm] + H+ [periplasm] ⇌ D-Gluconate [cytosol] + H+ [cytosol]
   Genes: HSM_RS02930 or HSM_RS03595

64. D-glucose transport via PEP:Pyr PTS (periplasm)
   Phosphoenolpyruvate [cytosol] + D-Glucose [periplasm] → D-Glucose 6-phosphate [cytosol] + Pyruvate [cytosol]
   Genes: (ptsH and crr) or (HSM_RS04975 and ptsH and HSM_RS04970 and manX) or (HSM_RS04975 and ptsH and ptsI and HSM_RS04970 and manX)

65. L-glutamine transport via ABC system (periplasm), EC 3.6.3.21
   ATP [cytosol] + H2O [cytosol] + L-Glutamine [periplasm] → ADP [cytosol] + L-Glutamine [cytosol] + H+ [cytosol] + Phosphate [cytosol]

66. Na+/glutamate symport (periplasm)
   L-Glutamate [periplasm] + Sodium [periplasm] → L-Glutamate [cytosol] + Sodium [cytosol]
   Genes: gltS

67. Glycine betaine transport via proton symport (periplasm)
   Glycine betaine [periplasm] + H+ [periplasm] → Glycine betaine [cytosol] + H+ [cytosol]

68. Sn-Glycerol 2-phosphate transport via ABC system (periplasm)
   ATP [cytosol] + H2O [cytosol] + Glycerol 2-phosphate [periplasm] → ADP [cytosol] + Glycerol 2-phosphate [cytosol] + H+ [cytosol] + Phosphate [cytosol]

69. Glycerol-3-phosphate : phosphate antiporter (periplasm)
   Phosphate [cytosol] + Glycerol 3-phosphate [periplasm] → Glycerol 3-phosphate [cytosol] + Phosphate [periplasm]
   Genes: glpT

70. D-glycerate transport via proton symport, reversible (periplasm)
   (R)-Glycerate [periplasm] + H+ [periplasm] ⇌ (R)-Glycerate [cytosol] + H+ [cytosol]

71. Glycolate transport via proton symport, reversible (periplasm)
   Glycolate [periplasm] + H+ [periplasm] ⇌ Glycolate [cytosol] + H+ [cytosol]
   Genes: HSM_RS05780

72. Glycerol transport via channel (periplasm)
   Glycerol [cytosol] ⇌ Glycerol [periplasm]
   Genes: none (spontaneous)

73. Glycine transport in via proton symport (periplasm)
   Glycine [periplasm] + H+ [periplasm] → Glycine [cytosol] + H+ [cytosol]

74. Glutathione export via ABC system (cytoplasm to periplasm)
   ATP [cytosol] + Reduced glutathione [cytosol] + H2O [cytosol] → ADP [cytosol] + H+ [cytosol] + Phosphate [cytosol] + Reduced glutathione [periplasm]
   Genes: cydC and cydD

75. H2O transport via diffusion (periplasm)
   H2O [periplasm] ⇌ H2O [cytosol]
   Genes: none (spontaneous)

76. H2s transport (periplasm)
   Hydrogen sulfide [cytosol] → Hydrogen sulfide [periplasm]
   Genes: none (spontaneous)

77. Hydrogen transport diffusion (periplasm)
   H2 [periplasm] ⇌ H2 [cytosol]
   Genes: none (spontaneous)

78. Hexanoate transport via proton symport, reversible (periplasm)
   H+ [periplasm] + Hexanoate (n-C6:0) [periplasm] ⇌ H+ [cytosol] + Hexanoate (n-C6:0) [cytosol]
   Genes: HSM_RS04150

79. L-histidine reversible transport via proton symport (periplasm)
   H+ [periplasm] + L-Histidine [periplasm] ⇌ H+ [cytosol] + L-Histidine [cytosol]

80. ICITt kt
   H+ [periplasm] + Isocitrate [periplasm] ⇌ H+ [cytosol] + Isocitrate [cytosol]

81. L-idonate transport via proton symport, reversible (periplasm), EC 3.6.3
   H+ [periplasm] + L-Idonate [periplasm] ⇌ H+ [cytosol] + L-Idonate [cytosol]
   Genes: HSM_RS03595

82. Na+/myo-inositol symporter (periplasm)
   Myo-Inositol [periplasm] + Sodium [periplasm] → Myo-Inositol [cytosol] + Sodium [cytosol]
   Genes: HSM_RS01060

83. KDO(2)-lipid IV A transport via ABC system (periplasm)
   ATP [cytosol] + H2O [cytosol] + KDO(2)-lipid IV(A) [cytosol] → ADP [cytosol] + H+ [cytosol] + Phosphate [cytosol] + KDO(2)-lipid IV(A) [periplasm]
   Genes: HSM_RS02155 or msbA

84. L-alanyl-L-glutamate transport in via proton symport (periplasm)
   L-alanine-L-glutamate [periplasm] + H+ [periplasm] → L-alanine-L-glutamate [cytosol] + H+ [cytosol]

85. L-lactate reversible transport via proton symport (periplasm)
   H+ [periplasm] + L-Lactate [periplasm] ⇌ H+ [cytosol] + L-Lactate [cytosol]
   Genes: HSM_RS05780

86. Malate transport via proton symport (3 H) (periplasm)
   3 H+ [periplasm] + L-Malate [periplasm] → 3 H+ [cytosol] + L-Malate [cytosol]
   Genes: HSM_RS00120 or HSM_RS02810

87. D-mannose transport via PEP:Pyr PTS (periplasm)
   Phosphoenolpyruvate [cytosol] + D-Mannose [periplasm] → D-Mannose 6-phosphate [cytosol] + Pyruvate [cytosol]
   Genes: (HSM_RS04975 and ptsH and HSM_RS04970 and manX) or (HSM_RS04975 and ptsH and ptsI and HSM_RS04970 and manX)

88. Methanol reversible transport via diffusion (periplasm)
   Methanol [periplasm] ⇌ Methanol [cytosol]
   Genes: none (spontaneous)

89. L-methionine transport via ABC system (periplasm)
   ATP [cytosol] + H2O [cytosol] + L-Methionine [periplasm] → ADP [cytosol] + H+ [cytosol] + L-Methionine [cytosol] + Phosphate [cytosol]
   Genes: (HSM_RS02900 and metN) or (HSM_RS02895 and HSM_RS02900 and metN)

90. Mannitol transport via PEP:Pyr PTS (periplasm)
   Phosphoenolpyruvate [cytosol] + D-Mannitol [periplasm] → D-Mannitol 1-phosphate [cytosol] + Pyruvate [cytosol]
   Genes: (ptsH and HSM_RS04230) or (ptsH and ptsI and HSM_RS04230)

91. Nicotinic acid transport via proton symport  periplasm
   H+ [periplasm] + Nicotinate [periplasm] → H+ [cytosol] + Nicotinate [cytosol]

92. Oxaloacetate transport via proton symport 2 H  periplasm
   2 H+ [periplasm] + Oxaloacetate [periplasm] → 2 H+ [cytosol] + Oxaloacetate [cytosol]

93. Phosphatidate transport via ABC system (n-C12:0, periplasm)
   ATP [cytosol] + H2O [cytosol] + 1,2-didodecanoyl-sn-glycerol 3-phosphate [cytosol] → ADP [cytosol] + H+ [cytosol] + Phosphate [cytosol] + 1,2-didodecanoyl-sn-glycerol 3-phosphate [periplasm]
   Genes: HSM_RS02155 or msbA

94. Phosphatidate transport via ABC system (n-C14:0, periplasm)
   ATP [cytosol] + H2O [cytosol] + 1,2-ditetradecanoyl-sn-glycerol 3-phosphate [cytosol] → ADP [cytosol] + H+ [cytosol] + Phosphate [cytosol] + 1,2-ditetradecanoyl-sn-glycerol 3-phosphate [periplasm]
   Genes: HSM_RS02155 or msbA

95. Phosphatidate transport via ABC system (n-C14:1, periplasm)
   ATP [cytosol] + H2O [cytosol] + 1,2-ditetradec-7-enoyl-sn-glycerol 3-phosphate [cytosol] → ADP [cytosol] + H+ [cytosol] + Phosphate [cytosol] + 1,2-ditetradec-7-enoyl-sn-glycerol 3-phosphate [periplasm]
   Genes: HSM_RS02155 or msbA

96. Phosphatidate transport via ABC system (n-C16:0, periplasm)
   ATP [cytosol] + H2O [cytosol] + 1,2-dihexadecanoyl-sn-glycerol 3-phosphate [cytosol] → ADP [cytosol] + H+ [cytosol] + Phosphate [cytosol] + 1,2-dihexadecanoyl-sn-glycerol 3-phosphate [periplasm]
   Genes: HSM_RS02155 or msbA

97. Phosphatidate transport via ABC system (n-C16:1, periplasm)
   ATP [cytosol] + H2O [cytosol] + 1,2-dihexadec-9-enoyl-sn-glycerol 3-phosphate [cytosol] → ADP [cytosol] + H+ [cytosol] + Phosphate [cytosol] + 1,2-dihexadec-9-enoyl-sn-glycerol 3-phosphate [periplasm]
   Genes: HSM_RS02155 or msbA

98. Phosphatidate transport via ABC system (n-C18:0, periplasm)
   ATP [cytosol] + H2O [cytosol] + 1,2-dioctadecanoyl-sn-glycerol 3-phosphate [cytosol] → ADP [cytosol] + H+ [cytosol] + Phosphate [cytosol] + 1,2-dioctadecanoyl-sn-glycerol 3-phosphate [periplasm]
   Genes: HSM_RS02155 or msbA

99. Phosphatidate transport via ABC system (n-C18:1, periplasm)
   ATP [cytosol] + H2O [cytosol] + 1,2-dioctadec-11-enoyl-sn-glycerol 3-phosphate [cytosol] → ADP [cytosol] + H+ [cytosol] + Phosphate [cytosol] + 1,2-dioctadec-11-enoyl-sn-glycerol 3-phosphate [periplasm]
   Genes: HSM_RS02155 or msbA

100. Phenylacetic acid transport via sodium symport MSF
   Sodium [periplasm] + Phenylacetic acid [periplasm] ⇌ Sodium [cytosol] + Phenylacetic acid [cytosol]

101. Phosphatidylethanolamine transport via ABC system (n-C12:0, periplasm)
   ATP [cytosol] + H2O [cytosol] + Phosphatidylethanolamine (didodecanoyl, n-C12:0) [cytosol] → ADP [cytosol] + H+ [cytosol] + Phosphate [cytosol] + Phosphatidylethanolamine (didodecanoyl, n-C12:0) [periplasm]
   Genes: HSM_RS02155 or msbA

102. Phosphatidylethanolamine transport via ABC system (n-C14:0, periplasm)
   ATP [cytosol] + H2O [cytosol] + Phosphatidylethanolamine (ditetradecanoyl, n-C14:0) [cytosol] → ADP [cytosol] + H+ [cytosol] + Phosphate [cytosol] + Phosphatidylethanolamine (ditetradecanoyl, n-C14:0) [periplasm]
   Genes: HSM_RS02155 or msbA

103. Phosphatidylethanolamine transport via ABC system (n-C14:1, periplasm)
   ATP [cytosol] + H2O [cytosol] + Phosphatidylethanolamine (ditetradec-7-enoyl, n-C14:1) [cytosol] → ADP [cytosol] + H+ [cytosol] + Phosphate [cytosol] + Phosphatidylethanolamine (ditetradec-7-enoyl, n-C14:1) [periplasm]
   Genes: HSM_RS02155 or msbA

104. Phosphatidylethanolamine transport via ABC system (n-C16:0, periplasm)
   ATP [cytosol] + H2O [cytosol] + Phosphatidylethanolamine (dihexadecanoyl, n-C16:0) [cytosol] → ADP [cytosol] + H+ [cytosol] + Phosphate [cytosol] + Phosphatidylethanolamine (dihexadecanoyl, n-C16:0) [periplasm]
   Genes: HSM_RS02155 or msbA

105. Phosphatidylethanolamine transport via ABC system (n-C16:1, periplasm)
   ATP [cytosol] + H2O [cytosol] + Phosphatidylethanolamine (dihexadec-9enoyl, n-C16:1) [cytosol] → ADP [cytosol] + H+ [cytosol] + Phosphate [cytosol] + Phosphatidylethanolamine (dihexadec-9enoyl, n-C16:1) [periplasm]
   Genes: HSM_RS02155 or msbA

106. Phosphatidylethanolamine transport via ABC system (n-C18:0, periplasm)
   ATP [cytosol] + H2O [cytosol] + Phosphatidylethanolamine (dioctadecanoyl, n-C18:0) [cytosol] → ADP [cytosol] + H+ [cytosol] + Phosphate [cytosol] + Phosphatidylethanolamine (dioctadecanoyl, n-C18:0) [periplasm]
   Genes: HSM_RS02155 or msbA

107. Phosphatidylethanolamine transport via ABC system (n-C18:1, periplasm)
   ATP [cytosol] + H2O [cytosol] + Phosphatidylethanolamine (dioctadec-11-enoyl, n-C18:1) [cytosol] → ADP [cytosol] + H+ [cytosol] + Phosphate [cytosol] + Phosphatidylethanolamine (dioctadec-11-enoyl, n-C18:1) [periplasm]
   Genes: HSM_RS02155 or msbA

108. Phosphatidylglycerol transport via ABC system (n-C12:0, periplasm)
   ATP [cytosol] + H2O [cytosol] + Phosphatidylglycerol (didodecanoyl, n-C12:0) [cytosol] → ADP [cytosol] + H+ [cytosol] + Phosphate [cytosol] + Phosphatidylglycerol (didodecanoyl, n-C12:0) [periplasm]
   Genes: HSM_RS02155 or msbA

109. Phosphatidylglycerol transport via ABC system (n-C14:0, periplasm)
   ATP [cytosol] + H2O [cytosol] + Phosphatidylglycerol (ditetradecanoyl, n-C14:0) [cytosol] → ADP [cytosol] + H+ [cytosol] + Phosphate [cytosol] + Phosphatidylglycerol (ditetradecanoyl, n-C14:0) [periplasm]
   Genes: HSM_RS02155 or msbA

110. Phosphatidylglycerol transport via ABC system (n-C14:1, periplasm)
   ATP [cytosol] + H2O [cytosol] + Phosphatidylglycerol (ditetradec-7-enoyl, n-C14:1) [cytosol] → ADP [cytosol] + H+ [cytosol] + Phosphate [cytosol] + Phosphatidylglycerol (ditetradec-7-enoyl, n-C14:1) [periplasm]
   Genes: HSM_RS02155 or msbA

111. Phosphatidylglycerol transport via ABC system (n-C16:0, periplasm)
   ATP [cytosol] + H2O [cytosol] + Phosphatidylglycerol (dihexadecanoyl, n-C16:0) [cytosol] → ADP [cytosol] + H+ [cytosol] + Phosphate [cytosol] + Phosphatidylglycerol (dihexadecanoyl, n-C16:0) [periplasm]
   Genes: HSM_RS02155 or msbA

112. Phosphatidylglycerol transport via ABC system (n-C16:1, periplasm)
   ATP [cytosol] + H2O [cytosol] + Phosphatidylglycerol (dihexadec-9-enoyl, n-C16:1) [cytosol] → ADP [cytosol] + H+ [cytosol] + Phosphate [cytosol] + Phosphatidylglycerol (dihexadec-9-enoyl, n-C16:1) [periplasm]
   Genes: HSM_RS02155 or msbA

113. Phosphatidylglycerol transport via ABC system (n-C18:0, periplasm)
   ATP [cytosol] + H2O [cytosol] + Phosphatidylglycerol (dioctadecanoyl, n-C18:0) [cytosol] → ADP [cytosol] + H+ [cytosol] + Phosphate [cytosol] + Phosphatidylglycerol (dioctadecanoyl, n-C18:0) [periplasm]
   Genes: HSM_RS02155 or msbA

114. Phosphatidylglycerol transport via ABC system (n-C18:1, periplasm)
   ATP [cytosol] + H2O [cytosol] + Phosphatidylglycerol (dioctadec-11-enoyl, n-C18:1) [cytosol] → ADP [cytosol] + H+ [cytosol] + Phosphate [cytosol] + Phosphatidylglycerol (dioctadec-11-enoyl, n-C18:1) [periplasm]
   Genes: HSM_RS02155 or msbA

115. Phosphatidylglycerophosphate transport via ABC system (n-C12:0, periplasm)
   ATP [cytosol] + H2O [cytosol] + Phosphatidylglycerophosphate (didodecanoyl, n-C12:0) [cytosol] → ADP [cytosol] + H+ [cytosol] + Phosphate [cytosol] + Phosphatidylglycerophosphate (didodecanoyl, n-C12:0) [periplasm]
   Genes: HSM_RS02155 or msbA

116. Phosphatidylglycerophosphate transport via ABC system (n-C14:0, periplasm)
   ATP [cytosol] + H2O [cytosol] + Phosphatidylglycerophosphate (ditetradecanoyl, n-C14:0) [cytosol] → ADP [cytosol] + H+ [cytosol] + Phosphate [cytosol] + Phosphatidylglycerophosphate (ditetradecanoyl, n-C14:0) [periplasm]
   Genes: HSM_RS02155 or msbA

117. Phosphatidylglycerophosphate transport via ABC system (n-C14:1, periplasm)
   ATP [cytosol] + H2O [cytosol] + Phosphatidylglycerophosphate (ditetradec-7-enoyl, n-C14:1) [cytosol] → ADP [cytosol] + H+ [cytosol] + Phosphate [cytosol] + Phosphatidylglycerophosphate (ditetradec-7-enoyl, n-C14:1) [periplasm]
   Genes: HSM_RS02155 or msbA

118. Phosphatidylglycerophosphate transport via ABC system (n-C16:0, periplasm)
   ATP [cytosol] + H2O [cytosol] + Phosphatidylglycerophosphate (dihexadecanoyl, n-C16:0) [cytosol] → ADP [cytosol] + H+ [cytosol] + Phosphate [cytosol] + Phosphatidylglycerophosphate (dihexadecanoyl, n-C16:0) [periplasm]
   Genes: HSM_RS02155 or msbA

119. Phosphatidylglycerophosphate transport via ABC system (n-C16:1, periplasm)
   ATP [cytosol] + H2O [cytosol] + Phosphatidylglycerophosphate (dihexadec-9-enoyl, n-C16:1) [cytosol] → ADP [cytosol] + H+ [cytosol] + Phosphate [cytosol] + Phosphatidylglycerophosphate (dihexadec-9-enoyl, n-C16:1) [periplasm]
   Genes: HSM_RS02155 or msbA

120. Phosphatidylglycerophosphate transport via ABC system (n-C18:0, periplasm)
   ATP [cytosol] + H2O [cytosol] + Phosphatidylglycerophosphate (dioctadecanoyl, n-C18:0) [cytosol] → ADP [cytosol] + H+ [cytosol] + Phosphate [cytosol] + Phosphatidylglycerophosphate (dioctadecanoyl, n-C18:0) [periplasm]
   Genes: HSM_RS02155 or msbA

121. Phosphatidylglycerophosphate transport via ABC system (n-C18:1, periplasm)
   ATP [cytosol] + H2O [cytosol] + Phosphatidylglycerophosphate (dioctadec-11-enoyl, n-C18:1) [cytosol] → ADP [cytosol] + H+ [cytosol] + Phosphate [cytosol] + Phosphatidylglycerophosphate (dioctadec-11-enoyl, n-C18:1) [periplasm]
   Genes: HSM_RS02155 or msbA

122. Protoheme transport via ABC system (periplasm), EC 3.6.3.41
   ATP [cytosol] + H2O [cytosol] + Protoheme [cytosol] → ADP [cytosol] + H+ [cytosol] + Phosphate [cytosol] + Protoheme [periplasm]
   Genes: (ccmA and ccmB and HSM_RS03690) or (yajC and secD and tgt)

123. Pantothenate sodium symporter (periplasm)
   Sodium [periplasm] + (R)-Pantothenate [periplasm] → Sodium [cytosol] + (R)-Pantothenate [cytosol]
   Genes: panF

124. Propanal transport via channel (periplasm)
   Propanal [cytosol] ⇌ Propanal [periplasm]

125. Na+/Propionate symporter (periplasm)
   Sodium [periplasm] + Propionate (n-C3:0) [periplasm] → Sodium [cytosol] + Propionate (n-C3:0) [cytosol]
   Genes: putP

126. 3-phenylpropionate transport via proton symport, reversible (periplasm)
   H+ [periplasm] + Phenylpropanoate [periplasm] ⇌ H+ [cytosol] + Phenylpropanoate [cytosol]
   Genes: HSM_RS01710

127. L-Prolinylglycine (Pro-Gly) transport via ABC system (periplasm)
   ATP [cytosol] + H2O [cytosol] + L-Prolinylglycine [periplasm] → ADP [cytosol] + H+ [cytosol] + Phosphate [cytosol] + L-Prolinylglycine [cytosol]
   Genes: HSM_RS04880 and HSM_RS04030 and HSM_RS04035 and HSM_RS04875 and HSM_RS04885

128. Na+/Proline-L symporter (periplasm)
   Sodium [periplasm] + L-Proline [periplasm] → Sodium [cytosol] + L-Proline [cytosol]
   Genes: putP

129. Putrescine transport via ABC system (periplasm), EC 3.6.3.31
   ATP [cytosol] + H2O [cytosol] + Putrescine [periplasm] → ADP [cytosol] + H+ [cytosol] + Phosphate [cytosol] + Putrescine [cytosol]
   Genes: potA and potB and potC and HSM_RS07890

130. Putrescine/ornithine antiporter (periplasm)
   Ornithine [cytosol] + Putrescine [periplasm] ⇌ Putrescine [cytosol] + Ornithine [periplasm]
   Genes: potE

131. Putrescine transport in via proton symport
   H+ [periplasm] + Putrescine [periplasm] → H+ [cytosol] + Putrescine [cytosol]
   Genes: potE

132. Pyridoxal import
   Pyridoxal [periplasm] → Pyridoxal [cytosol]

133. D-ribose transport via ABC system (periplasm), EC 3.6.3.17
   ATP [cytosol] + H2O [cytosol] + D-Ribose [periplasm] → ADP [cytosol] + H+ [cytosol] + Phosphate [cytosol] + D-Ribose [cytosol]
   Genes: lsrA or (alsB and alsA and alsC) or (rbsD and rbsA and rbsC and rbsB)

134. D-sorbitol transport via PEP:Pyr PTS (periplasm)
   Phosphoenolpyruvate [cytosol] + D-Sorbitol [periplasm] → Pyruvate [cytosol] + D-Sorbitol 6-phosphate [cytosol]
   Genes: srlA and ptsH and ptsI and srlB and srlE

135. L-serine via sodium symport (periplasm)
   Sodium [periplasm] + L-Serine [periplasm] → Sodium [cytosol] + L-Serine [cytosol]
   Genes: sstT

136. D Tartrate facilitated transport periplasm
   D-tartrate [periplasm] ⇌ D-tartrate [cytosol]

137. D-tartrate transport via proton symport (3 H) (periplasm)
   3 H+ [periplasm] + D-tartrate [periplasm] → 3 H+ [cytosol] + D-tartrate [cytosol]
   Genes: HSM_RS02810

138. Thiamine transport via ABC system (periplasm)
   ATP [cytosol] + H2O [cytosol] + Thiamin [periplasm] → ADP [cytosol] + H+ [cytosol] + Phosphate [cytosol] + Thiamin [cytosol]
   Genes: thiQ and thiP and thiB

139. L-tryptophan reversible transport via proton symport (periplasm)
   H+ [periplasm] + L-Tryptophan [periplasm] ⇌ H+ [cytosol] + L-Tryptophan [cytosol]
   Genes: HSM_RS06565 or HSM_RS02365

140. L-tyrosine reversible transport via proton symport (periplasm)
   H+ [periplasm] + L-Tyrosine [periplasm] ⇌ H+ [cytosol] + L-Tyrosine [cytosol]
   Genes: HSM_RS06460

141. D-xylose transport via ABC system (periplasm)
   ATP [cytosol] + H2O [cytosol] + D-Xylose [periplasm] → ADP [cytosol] + H+ [cytosol] + Phosphate [cytosol] + D-Xylose [cytosol]
   Genes: xylG and HSM_RS04835 and xylF

142. L-xylulose transport in via proton symport (periplasm)
   H+ [periplasm] + L-Xylulose [periplasm] → H+ [cytosol] + L-Xylulose [cytosol]
   Genes: HSM_RS06360 and HSM_RS06365 and HSM_RS06370

143. D-arabinose transport via proton symport (periplasm)
   H+ [periplasm] + D Arabinose [periplasm] → H+ [cytosol] + D Arabinose [cytosol]
   Genes: HSM_RS04080

144. D-arabinose transport via proton antiport (periplasm)
   H+ [periplasm] + D Arabinose [cytosol] → H+ [cytosol] + D Arabinose [periplasm]
   Genes: purR

145. Formate transport via proton symport (uptake only, periplasm)
   Formate [periplasm] + H+ [periplasm] → Formate [cytosol] + H+ [cytosol]
   Genes: focA

146. Formate transport via diffusion (cytoplasm to periplasm)
   Formate [cytosol] → Formate [periplasm]
   Genes: focA

147. Indole transport via proton symport, irreversible (periplasm)
   H+ [cytosol] + Indole [cytosol] → H+ [periplasm] + Indole [periplasm]
   Genes: HSM_RS05005 and acrB

148. Indole transport via proton symport, reversible (periplasm)
   H+ [periplasm] + Indole [periplasm] ⇌ H+ [cytosol] + Indole [cytosol]
   Genes: HSM_RS06565 or HSM_RS02365

149. Melibiose transport in via symport (periplasm)
   H+ [periplasm] + Melibiose [periplasm] → H+ [cytosol] + Melibiose [cytosol]
   Genes: HSM_RS02090

150. Melibiose transport in via antiport (periplasm)
   Melibiose [cytosol] + H+ [periplasm] → H+ [cytosol] + Melibiose [periplasm]

151. Spermidine transport via ABC system (periplasm), EC 3.6.3.31
   ATP [cytosol] + H2O [cytosol] + Spermidine [periplasm] → ADP [cytosol] + H+ [cytosol] + Phosphate [cytosol] + Spermidine [cytosol]
   Genes: potA and potB and potC and HSM_RS07890

152. Spermidine transport out via proton antiport (periplasm)
   Spermidine [cytosol] + H+ [periplasm] → H+ [cytosol] + Spermidine [periplasm]
   Genes: HSM_RS08950

153. L-threonine efflux transport via proton antiport (periplasm)
   L-Threonine [cytosol] + H+ [periplasm] → H+ [cytosol] + L-Threonine [periplasm]
   Genes: HSM_RS06740

154. L-threonine  via sodium symport (periplasm)
   Sodium [periplasm] + L-Threonine [periplasm] → Sodium [cytosol] + L-Threonine [cytosol]
   Genes: sstT